EMBL GEMs Tardiphaga robiniae Vaf 07, a genome-scale metabolic model of Tardiphaga robiniae Vaf 07: subsystems with one or two reactions
The model file names no subsystems; reactions are grouped by the subsystem or pathway that their identifiers have in BiGG, VMH, KEGG or MetaCyc, so a group may be only a fragment of its pathway.

Benzoate degradation
1. 3-oxoadipyl-CoA thiolase (3OXCOAT), EC 2.3.1.174
   CoA + 3-Oxoadipyl-CoA => Acetyl-CoA + Succinyl-CoA  (cytosol)
   Genes: WP_068732950.1 or WP_068732966.1 or WP_068734981.1

Aminosugars metabolism
1. Phosphoacetylglucosamine mutase (ACGAMPM), EC 5.4.2.3
   N-Acetyl-D-glucosamine 6-phosphate <=> N-Acetyl-D-glucosamine 1-phosphate  (cytosol)

Carbohydrate Metabolism
1. Acetolactate decarboxylase (ACLDC), EC 4.1.1.5
   (S)-2-Acetolactate + H+ => CO2 + R Acetoin  (cytosol)

Pyruvate Met
1. Acylphosphatase (2) (ACYP_2), EC 3.6.1.7
   Acetyl phosphate + H2O => Acetate + H+ + Phosphate  (cytosol)
   Genes: WP_068730652.1

Nucleotide Metabolism
1. Adenylate kinase (Inorganic triphosphate) (ADK2), EC 2.7.4.3
   AMP + Inorganic triphosphate <=> ADP + Diphosphate  (cytosol)
   Genes: WP_068731457.1
2. CTP synthase  NH3 (CTPS1), EC 6.3.4.2
   ATP + Ammonium + UTP => ADP + CTP + 2 H+ + Phosphate  (cytosol)
   Genes: WP_068730833.1

Transport of unknown mechanism
1. Acetamide transport, extracellular (ADtr)
   Acetamide [extracellular space] <=> Acetamide [cytosol]

Coenzymes and prosthetic groups
1. 4 amino 5 hydroxymethyl 2 methylpyrimidine synthetase (AHMMPS_1)
   5-amino-1-(5-phospho-D-ribosyl)imidazole + H2O => 4-Amino-5-hydroxymethyl-2-methylpyrimidine + Glycolaldehyde + 0.5 O2 + Phosphate  (cytosol)
   Genes: WP_068732268.1

Stickland Reaction
1. D-alanine transaminase (ALATA_D), EC 2.6.1.21
   2-Oxoglutarate + D-Alanine <=> D-Glutamate + Pyruvate  (cytosol)
   Genes: WP_068731836.1

Glycerolipid metabolism
1. Alcohol dehydrogenase  glycerol  NADP (ALCD19y), EC 1.1.1.72
   D-Glyceraldehyde + H+ + NADPH => Glycerol + NADP+  (cytosol)
   Genes: WP_068731193.1 or WP_068737361.1
2. D-Glyceraldehyde dehydrogenase (GLYALDDr), EC 1.2.1.3
   D-Glyceraldehyde + H2O + NAD+ => (R)-Glycerate + 2 H+ + NADH  (cytosol)
   Genes: WP_086937143.1

Redox Metabolism
1. Peroxidase (multiple substrates) (PRDX), EC 1.11.1.7
   Hydrogen peroxide + Methanol => Formaldehyde + 2 H2O  (cytosol)
   Genes: WP_068730060.1
2. Aldehyde dehydrogenase  formaldehyde  NAD (ALDD1), EC 1.2.1.46
   Formaldehyde + H2O + NAD+ => Formate + 2 H+ + NADH  (cytosol)
   Genes: WP_086937143.1

Ubiquinone Biosynthesis
1. S-adenosylmethione:2-demthylmenaquinone methyltransferase (menaquinone 8) (AMMQT8)
   2-Demethylmenaquinone 8 + S-Adenosyl-L-methionine + H+ => S-Adenosyl-L-homocysteine + Menaquinol 8  (cytosol)
   Genes: WP_068731036.1

Urea cycle/amino group metabolism
1. Arginase (ARGN), EC 3.5.3.1
   L-Arginine + H2O => Ornithine + Urea  (cytosol)
   Genes: WP_068734485.1

Alternate Carbon and Nitrogen source, Amines and Polyamines Metabolism
1. Betaine-aldehyde dehydrogenase (BETALDHy), EC 1.2.1.8
   Betaine aldehyde + H2O + NADP+ => Glycine betaine + 2 H+ + NADPH  (cytosol)
   Genes: WP_068730271.1 or WP_068737359.1

Aromatic Compounds Degradation, Toluene Pathway
1. Catechol 2 3 dioxygenase (CAT23DOX), EC 1.13.11.2
   O2 + Catechol => 2-Hydroxymuconate semialdehyde  (cytosol)
   Genes: WP_068730601.1
2. 2 hydroxymuconic semi aldehyde (HMSH), EC 3.7.1.9
   H2O + 2-Hydroxymuconate semialdehyde => Formate + 2 H+ + 2-Oxopent-4-enoate  (cytosol)
   Genes: WP_086937163.1

Purine metabolism
1. Deoxyadenosine kinase (DADNK), EC 2.7.1.76
   ATP + Deoxyadenosine => ADP + DAMP + H+  (cytosol)
2. Deoxyguanosine kinase (DGNSK), EC 2.7.1.113, 2.7.1.145, 2.7.1.74
   ATP + Deoxyguanosine => ADP + DGMP + H+  (cytosol)

Pyrimidine metabolism
1. DCTP deaminase (DCTPD2), EC 3.5.4.13
   CTP + H+ + H2O => Ammonium + UTP  (cytosol)
2. Uridine kinase (ITP:Uridine) (URIK3), EC 2.7.1.48
   ITP + Uridine => H+ + IDP + UMP  (cytosol)

Secondary transporters
1. 2-dehydro-3-deoxy-D-gluconate transport via proton symport, reversible (DDGLCNt2r)
   2-Dehydro-3-deoxy-D-gluconate [extracellular space] + H+ [extracellular space] <=> 2-Dehydro-3-deoxy-D-gluconate [cytosol] + H+ [cytosol]
   Genes: WP_068736158.1
2. D sorbitol transport in via proton symport (SBTt2)
   H+ [extracellular space] + D-Sorbitol [extracellular space] => H+ [cytosol] + D-Sorbitol [cytosol]

Phenylacetyl-CoA pathway
1. 1,2-Dihydroxy-1,2-dihydrophenylacetyl-CoA Hydratase/Isomerase/Ketothiolase complex (DHPACCOAHIT)
   CoA + 2 H2O + 1,2-Dihydroxy-1,2-dihydrophenylacetyl-CoA => (3S)-3-Hydroxyadipyl-CoA + Acetyl-CoA + H+ + H2  (cytosol)
   Genes: WP_068734793.1 and WP_068734800.1 and WP_068734981.1

Pyrimidine catabolism
1. Dihydropyrimidinase (5,6-dihydrouracil) (DHPM1), EC 3.5.2.2
   5,6-dihydrouracil + H2O => H+ + N-Carbamoyl-beta-alanine  (cytosol)
2. B-ureidopropionase (UPPN), EC 3.5.1.6
   2 H+ + H2O + N-Carbamoyl-beta-alanine => Beta-Alanine + CO2 + Ammonium  (cytosol)
   Genes: WP_068733250.1

Methane metabolism
1. Formate dehydrogenase (FDH), EC 1.2.1.2
   Formate + NAD+ => CO2 + NADH  (cytosol)
   Genes: (WP_068729528.1 and WP_068737987.1) or (WP_068729526.1 and WP_068729530.1 and WP_068729532.1 and WP_068729534.1)

Sulfur metabolism
1. FMNH2 dependent monooxygenase (FDMOtau)
   Reduced FMN + O2 + Taurine => Aminoacetaldehyde + FMN + H+ + H2O + Sulfite  (cytosol)
   Genes: WP_068730429.1
2. Sulfite reductase (NADPH2) (SULRi), EC 1.8.1.2
   5 H+ + 3 NADPH + Sulfite => 3 H2O + Hydrogen sulfide + 3 NADP+  (cytosol)
   Genes: WP_068732700.1 and WP_068735101.1

Photosynthesis
1. Ferredoxin---NADP+ reductase (FNOR), EC 1.18.1.2
   H+ + NADP+ + 2 Reduced ferredoxin <=> NADPH + 2 Oxidized ferredoxin  (cytosol)

Glycolysis
1. GADktpp, EC 1.1.99.3
   FAD [cytosol] + D-Gluconate [periplasm] <=> FADH2 [cytosol] + 2-Dehydro-D-gluconate [periplasm]

One carbon pool by folate
1. Glycine cleavage complex (GCCb), EC 2.1.2.10
   5,6,7,8-Tetrahydrofolate + S Aminomethyldihydrolipoylprotein => 5,10-Methylenetetrahydrofolate + Ammonium + Dihydrolipolprotein  (cytosol)

Galactose metabolism
1. Beta-glucuronidase (tryptophanyl) (GLCAASE3)
   H2O + Tryptophanyl-beta-D-glucuronide => D-Glucuronate + H+ + L-Tryptophan  (cytosol)
2. Glucuronosyltransferase (tryptophanyl) (GLCURT)
   L-Tryptophan + UDP-D-glucuronate <=> UDP + Tryptophanyl-beta-D-glucuronide  (cytosol)

Glyoxylate Metabolism
1. Glycolate dehydrogenase (NAD) (GLYCLTDx), EC 1.1.1.79
   Glyoxylate + H+ + NADH => Glycolate + NAD+  (cytosol)
   Genes: WP_068731525.1 or WP_068733761.1 or WP_068733832.1 or WP_068736652.1
2. Glycolate dehydrogenase (NADP) (GLYCLTDy), EC 1.1.1.79
   Glyoxylate + H+ + NADPH => Glycolate + NADP+  (cytosol)
   Genes: WP_068731525.1 or WP_068733761.1 or WP_068733832.1

Calvin cycle/Pentose phosphate pathway
1. Glyoxalase I; Ni-dependent (GLYOX_1), EC 4.4.1.5
   (R)-S-Lactoylglutathione <=> Reduced glutathione + Methylglyoxal  (cytosol)
   Genes: WP_068736531.1
2. Phosphoribulokinase (PRUK), EC 2.7.1.19
   ATP + D-Ribulose 5-phosphate => ADP + H+ + D-Ribulose 1,5-bisphosphate  (cytosol)

Glutathione metabolism
1. Glutathione peridoxase (GTHPi), EC 1.11.1.9
   2 Reduced glutathione + Hydrogen peroxide => Oxidized glutathione + 2 H2O  (cytosol)
   Genes: WP_068731104.1 or WP_068732131.1

Terpenoid backbone biosynthesis
1. Hydroxymethylglutaryl-CoA lyase (HMGL), EC 4.1.3.4
   Hydroxymethylglutaryl CoA => Acetoacetate + Acetyl-CoA  (cytosol)
   Genes: WP_068736486.1

Starch and sucrose metabolism
1. Alpha glucosidase (MALT), EC 3.2.1.20
   H2O + Maltose => 2 D-Glucose  (cytosol)
   Genes: WP_068734489.1
2. Maltose phosphorylase (MPL), EC 2.4.1.8
   Maltose + Phosphate => D-Glucose + Beta D Glucose 1 phosphate  (cytosol)

Polyprenyl Metabolism
1. 2C-methyl-D-erythritol 2,4 cyclodiphosphate dehydratase (MECDPDH)
   2-C-methyl-D-erythritol 2,4-cyclodiphosphate + H+ => 1-hydroxy-2-methyl-2-(E)-butenyl 4-diphosphate + H2O  (cytosol)
   Genes: WP_068732936.1

1 2 Propanediol Catabolism
1. Methylmalonate-semialdehyde dehydrogenase (propanol) (MMSAD2), EC 1.2.1.87
   CoA + NAD+ + Propanal <=> H+ + NADH + Propanoyl-CoA  (cytosol)
   Genes: WP_068730703.1

Inositol Metabolism
1. Methylmalonate-semialdehyde dehydrogenase (malonic semialdehyde) (MMSAD3), EC 1.2.1.27
   CoA + Malonate semialdehyde + NAD+ => Acetyl-CoA + CO2 + NADH  (cytosol)
   Genes: WP_068730703.1 or WP_068737738.1

Energy Metabolism
1. NADH dehydrogenase (NADHDH)
   3 H+ [cytosol] + NADH [cytosol] + Ubiquinone [cytosol] => NAD+ [cytosol] + 2 H+ [extracellular space] + Ubiquinol [cytosol]
   Genes: WP_086936943.1

Nicotinate and nicotinamide metabolism
1. NAPRTase (NAPRT), EC 2.4.2.11
   H+ + Nicotinate + 5-Phospho-alpha-D-ribose 1-diphosphate => Nicotinate D-ribonucleotide + Diphosphate  (cytosol)
   Genes: WP_068730534.1

Other
1. Ammomnium proton dissociation (NH3c)
   H+ + Ammonia <=> Ammonium  (cytosol)
   Genes: none (spontaneous)

Biomass and maintenance functions
1. Nucleoside-triphosphatase (ATP) (NTP1), EC 3.6.4.9
   ATP + H2O => ADP + H+ + Phosphate  (cytosol)
   Genes: WP_068730261.1 or WP_068733559.1
2. ATP maintenance requirement (ATPM), EC 3.6.1.15, 3.6.1.3, 3.6.1.5
   ATP + H2O => ADP + H+ + Phosphate  (cytosol)
   Genes: none (spontaneous)

Amino Acid Metabolism
1. Pyridoxal-5-phosphate synthase (PLPS)
   Glyceraldehyde 3-phosphate + L-Glutamine + Alpha-D-Ribose 5-phosphate => L-Glutamate + H+ + 3 H2O + Phosphate + Pyridoxal 5'-phosphate  (cytosol)
2. Ornithine transacetylase (ORNTAC), EC 2.3.1.35
   N2-Acetyl-L-ornithine + L-Glutamate <=> N-Acetyl-L-glutamate + Ornithine  (cytosol)
   Genes: WP_068730386.1 or WP_068735874.1

Photorespiration/Glyoxylate Degredation
1. Oxalate decarboxylase (OXADC), EC 4.1.1.2
   H+ + Oxalate => CO2 + Formate  (cytosol)
   Genes: WP_068731256.1 or WP_068732164.1 or WP_068737056.1

Folate biosynthesis
1. PABB, EC 2.6.1.85
   Chorismate + Ammonium => 4-amino-4-deoxychorismate + H2O  (cytosol)

Gluconeogenesis
1. Pyruvate dehydrogenase (lipoamide) (PDHa), EC 1.2.4.1
   H+ + Pyruvate + Lipoamide => CO2 + S-Acetyldihydrolipoamide  (cytosol)
   Genes: WP_068730811.1
2. Pyruvate dehydrogenase (dihydrolipoamide) reversible (PDHbr), EC 2.3.1.12
   CoA + S-Acetyldihydrolipoamide <=> Acetyl-CoA + Dihydrolipoamide  (cytosol)

Phenylalanine metabolism
1. Phenylacetyl-CoA oxygenase/reductase (PHACOAOR)
   H2 + O2 + Phenylacetyl-CoA => 1,2-Dihydroxy-1,2-dihydrophenylacetyl-CoA  (cytosol)
   Genes: WP_068734781.1 and WP_068734783.1 and WP_068734785.1 and WP_068734787.1 and WP_068734789.1

Respiration
1. Polyphosphate kinase (PPK2r)
   ATP + Diphosphate => ADP + Inorganic triphosphate  (cytosol)
   Genes: WP_068731092.1 or WP_068738423.1
2. Polyphosphate kinase (PPKr)
   ATP + Phosphate => ADP + Diphosphate  (cytosol)
   Genes: WP_068738423.1

Vitamin B6 metabolism
1. Pyridoxine oxidase (PYDXNO), EC 1.4.3.5
   O2 + Pyridoxine => Hydrogen peroxide + Pyridoxal  (cytosol)
   Genes: WP_068734951.1

Pyridoxine Metabolism
1. Pyridoxal oxidase (PYDXO), EC 1.4.3.5
   2 Hydrogen peroxide + Pyridoxamine => 2 H2O + Ammonium + 0.5 O2 + Pyridoxal  (cytosol)
   Genes: WP_068734951.1

Carbon fixation
1. Ribulose-bisphosphate carboxylase (RBCh), EC 4.1.1.39
   O2 + D-Ribulose 1,5-bisphosphate => 2-Phosphoglycolate + 3-Phospho-D-glycerate + 2 H+  (cytosol)
   Genes: WP_068729086.1 and WP_068729088.1

Pentose and glucuronate interconversions
1. Ribitol transport in via proton symporter (Rbtt2)
   H+ [extracellular space] + Ribitol [extracellular space] => H+ [cytosol] + Ribitol [cytosol]
2. Ribitol dehydrogenase (RBTDG), EC 1.1.1.56
   NAD+ + Ribitol <=> H+ + NADH + D-Ribulose  (cytosol)
   Genes: WP_086937073.1

Cofactor Metabolism
1. SHCHCS
   Isochorismate + Succinic semialdehyde => 2-Succinyl-6-hydroxy-2,4-cyclohexadiene-1-carboxylate + Pyruvate  (cytosol)

Alanine, aspartate and glutamate metabolism
1. Serine-pyruvate aminotransferase (SPTc), EC 2.6.1.51
   Pyruvate + L-Serine <=> L-Alanine + Hydroxypyruvate  (cytosol)
   Genes: WP_068737671.1 or WP_068738333.1

Oxidoreduction of electron transfer metabolites
1. Succinyl-coA reductase (NADPH) (SSCOARy), EC 1.2.1.76
   H+ + NADPH + Succinyl-CoA <=> CoA + NADP+ + Succinic semialdehyde  (cytosol)
   Genes: WP_068730013.1

SUCC transport
1. Succinate transport via ABC system (SUCCabc)
   ATP [cytosol] + H2O [cytosol] + Succinate [extracellular space] => ADP [cytosol] + H+ [cytosol] + Phosphate [cytosol] + Succinate [cytosol]
   Genes: WP_068736729.1

SUC transport
1. Sucrose transport in via ABC transport (SUCRabc)
   ATP [cytosol] + H2O [cytosol] + Sucrose [extracellular space] => ADP [cytosol] + H+ [cytosol] + Phosphate [cytosol] + Sucrose [cytosol]

Cofactor and Prosthetic Group Metabolism
1. Hydrogen peroxide reductase (thioredoxin) (THIORDXi), EC 1.11.1.16
   Hydrogen peroxide + Reduced thioredoxin => 2 H2O + Oxidized thioredoxin  (cytosol)
   Genes: (WP_068734104.1 and WP_081422017.1) or (WP_081422017.1 and WP_086936980.1)

ATP-driven transport
1. L-threonine transport via ABC system (THRabc)
   ATP [cytosol] + H2O [cytosol] + L-Threonine [extracellular space] => ADP [cytosol] + H+ [cytosol] + Phosphate [cytosol] + L-Threonine [cytosol]
   Genes: (WP_068729545.1 and WP_068729546.1 and WP_068738604.1 and WP_086936942.1 and WP_086937158.1) or (WP_068736013.1 and WP_068736015.1 and WP_068736019.1 and WP_068737797.1 and WP_086937111.1)

Tryptophan metabolism
1. Tryptophan transaminase (TRPTA), EC 2.6.1.27
   2-Oxoglutarate + L-Tryptophan <=> L-Glutamate + Indolepyruvate  (cytosol)
   Genes: WP_068733386.1 or WP_068734639.1 or WP_068736138.1 or WP_068736864.1

UREA CYCLE
1. Urease (UREA), EC 3.5.1.5
   2 H+ + H2O + Urea => CO2 + 2 Ammonium  (cytosol)
   Genes: (WP_068733936.1 and WP_068733938.1 and WP_068733942.1) or (WP_068733933.1 and WP_068733936.1 and WP_068733938.1 and WP_068733942.1 and WP_068733948.1 and WP_068734011.1 and WP_081421904.1)

Transport, ABC system
1. Urea transport via ABC system (periplasm) (UREAabcpp)
   ATP [cytosol] + H2O [cytosol] + Urea [periplasm] => ADP [cytosol] + H+ [cytosol] + Phosphate [cytosol] + Urea [cytosol]
   Genes: WP_068733931.1 and WP_068735519.1 and WP_068735523.1 and WP_068735525.1 and WP_068738606.1

Xylan Metabolism
1. Xylanase (endo-acting) (extracellular) (XYL2e)
   H2O + Xylan (12 backbone units, 3 glcur side chain) => Xylan (4 backbone units, 1 glcur side chain) + Xylan (8 backbone units, 2 glcur side chain)  (extracellular space)
   Genes: WP_068738874.1
2. Xylanase (endo-acting) (extracellular) (XYLe)
   H2O + Xylan (8 backbone units, 2 glcur side chain) => 2 Xylan (4 backbone units, 1 glcur side chain)  (extracellular space)
   Genes: WP_068738874.1